Citrate cycle (TCA cycle) - Glutamicibacter mishrai
KEGG pathway gmi00020
Organism: Glutamicibacter mishrai (Prokaryotes > Bacteria > Actinomycetota > Glutamicibacter)
Genes are placed on KEGG's reference pathway by orthology. The organism may not use every step.
Only part of this genome's gene assignments is listed here.
Class: Metabolism > Carbohydrate metabolism

Citrate cycle (TCA cycle, Krebs cycle) (module M00009, complete in this genome)
(1) Acetyl-CoA + Oxaloacetate <=> Citrate. Citrate + CoA <=> Acetyl-CoA + H2O + Oxaloacetate (R00351, EC 2.3.3.1). Catalysed by citrate synthase: NMP99_06200, NMP99_11120.
(2) Citrate <=> Isocitrate. Citrate <=> cis-Aconitate + H2O (R01325, EC 4.2.1.3). Catalysed by aconitate hydratase: acnA (NMP99_10325). Then: Isocitrate <=> cis-Aconitate + H2O (R01900, EC 4.2.1.3). Catalysed by aconitate hydratase: acnA. Alternatively: Citrate <=> Isocitrate (R01324, EC 4.2.1.3). Catalysed by aconitate hydratase: acnA.
(3) Isocitrate => 2-Oxoglutarate. Isocitrate + NADP+ <=> Oxalosuccinate + NADPH + H+ (R01899, EC 1.1.1.42). Catalysed by isocitrate dehydrogenase: NMP99_03995. Then: Oxalosuccinate <=> 2-Oxoglutarate + CO2 (R00268, EC 1.1.1.42). Catalysed by isocitrate dehydrogenase: NMP99_03995. Alternatively: Isocitrate + NADP+ <=> 2-Oxoglutarate + CO2 + NADPH + H+ (R00267, EC 1.1.1.42). Catalysed by isocitrate dehydrogenase: NMP99_03995.
(4) 2-Oxoglutarate + Enzyme N6-(lipoyl)lysine => [Dihydrolipoyllysine-residue succinyltransferase] S-succinyldihydrolipoyllysine. 2-Oxoglutarate + Thiamin diphosphate <=> 3-Carboxy-1-hydroxypropyl-ThPP + CO2 (R00621, EC 1.2.4.2). Catalysed by multifunctional 2-oxoglutarate metabolism enzyme: NMP99_06530. Then: 3-Carboxy-1-hydroxypropyl-ThPP + Enzyme N6-(lipoyl)lysine <=> [Dihydrolipoyllysine-residue succinyltransferase] S-succinyldihydrolipoyllysine + Thiamin diphosphate (R03316, EC 1.2.4.2). Catalysed by multifunctional 2-oxoglutarate metabolism enzyme: NMP99_06530. Alternatively: 2-Oxoglutarate + Enzyme N6-(lipoyl)lysine <=> [Dihydrolipoyllysine-residue succinyltransferase] S-succinyldihydrolipoyllysine + CO2 (R01700, EC 1.2.4.2). Catalysed by multifunctional 2-oxoglutarate metabolism enzyme: NMP99_06530.
(5) [Dihydrolipoyllysine-residue succinyltransferase] S-succinyldihydrolipoyllysine <=> Succinyl-CoA + Enzyme N6-(dihydrolipoyl)lysine. Succinyl-CoA + Enzyme N6-(dihydrolipoyl)lysine <=> CoA + [Dihydrolipoyllysine-residue succinyltransferase] S-succinyldihydrolipoyllysine (R02570, EC 2.3.1.61). Catalysed by multifunctional 2-oxoglutarate metabolism enzyme: NMP99_06530.
(6) Enzyme N6-(dihydrolipoyl)lysine <=> Enzyme N6-(lipoyl)lysine. Enzyme N6-(dihydrolipoyl)lysine + NAD+ <=> Enzyme N6-(lipoyl)lysine + NADH + H+ (R07618, EC 1.8.1.4). Catalysed by dihydrolipoyl dehydrogenase: lpdA (NMP99_10465).
(7) Succinyl-CoA <=> Succinate. ATP + Succinate + CoA <=> ADP + Orthophosphate + Succinyl-CoA (R00405, EC 6.2.1.5). Catalysed by succinyl-CoA synthetase alpha subunit: sucD (NMP99_03530); succinyl-CoA synthetase beta subunit: sucC (NMP99_03525). Alternatively: Succinyl-CoA + Acetate <=> Acetyl-CoA + Succinate (R10343, EC 2.8.3.18). Catalysed by succinyl-CoA:acetate CoA-transferase: NMP99_17190.
(8) Succinate <=> Fumarate. Quinone + Succinate <=> Hydroquinone + Fumarate (R02164, EC 1.3.5.1). Catalysed by succinate dehydrogenase flavoprotein subunit: sdhA (NMP99_04240), NMP99_09285; succinate dehydrogenase iron-sulfur subunit: NMP99_04235; succinate dehydrogenase cytochrome b subunit: sdhC (NMP99_04250).
(9) Fumarate <=> (S)-Malate. (S)-Malate <=> Fumarate + H2O (R01082, EC 4.2.1.2). Catalysed by fumarate hydratase, class I: NMP99_13130; fumarate hydratase, class II: NMP99_04440.
(10) (S)-Malate => Oxaloacetate. (S)-Malate + Quinone <=> Oxaloacetate + Hydroquinone (R00361, EC 1.1.5.4). Catalysed by malate dehydrogenase (quinone): NMP99_07195.

Pyruvate oxidation, pyruvate => acetyl-CoA (module M00307, complete in this genome)
(1) Pyruvate + Thiamin diphosphate => 2-(alpha-Hydroxyethyl)thiamine diphosphate. Pyruvate + Thiamin diphosphate <=> 2-(alpha-Hydroxyethyl)thiamine diphosphate + CO2 (R00014, EC 1.2.4.1). Catalysed by pyruvate dehydrogenase E1 component: aceE (NMP99_07975).
(2) 2-(alpha-Hydroxyethyl)thiamine diphosphate + Enzyme N6-(lipoyl)lysine <=> [Dihydrolipoyllysine-residue acetyltransferase] S-acetyldihydrolipoyllysine + Thiamin diphosphate (R03270, EC 1.2.4.1). Catalysed by pyruvate dehydrogenase E1 component: aceE.
(3) [Dihydrolipoyllysine-residue acetyltransferase] S-acetyldihydrolipoyllysine <=> Acetyl-CoA + Enzyme N6-(dihydrolipoyl)lysine. Acetyl-CoA + Enzyme N6-(dihydrolipoyl)lysine <=> CoA + [Dihydrolipoyllysine-residue acetyltransferase] S-acetyldihydrolipoyllysine (R02569, EC 2.3.1.12). Catalysed by pyruvate dehydrogenase E2 component (dihydrolipoyllysine-residue acetyltransferase): sucB (NMP99_10470).
  Alternative to steps 1-3: Pyruvate => Acetyl-CoA. Pyruvate + CoA + NAD+ <=> Acetyl-CoA + CO2 + NADH + H+ (R00209, EC 1.2.1.104). Catalysed by pyruvate dehydrogenase E1 component: aceE; dihydrolipoyl dehydrogenase: lpdA; pyruvate dehydrogenase E2 component (dihydrolipoyllysine-residue acetyltransferase): sucB.
(4) Enzyme N6-(dihydrolipoyl)lysine <=> Enzyme N6-(lipoyl)lysine. Reaction R07618 (lpdA), as in step 6 of module M00009.

Further reactions
  Oxaloacetate => Phosphoenolpyruvate. GTP + Oxaloacetate <=> GDP + Phosphoenolpyruvate + CO2 (R00431, EC 4.1.1.32). Catalysed by phosphoenolpyruvate carboxykinase (GTP): NMP99_02535.
  Oxaloacetate => Phosphoenolpyruvate. ITP + Oxaloacetate <=> IDP + Phosphoenolpyruvate + CO2 (R00726, EC 4.1.1.32). Catalysed by phosphoenolpyruvate carboxykinase (GTP): NMP99_02535.
  Pyruvate => Oxaloacetate. ATP + Pyruvate + HCO3- <=> ADP + Orthophosphate + Oxaloacetate (R00344, EC 6.4.1.1). Catalysed by pyruvate carboxylase: NMP99_06360.

Modules complete in this genome
  Citrate cycle, first carbon oxidation, oxaloacetate => 2-oxoglutarate (M00010)
  Citrate cycle, second carbon oxidation, 2-oxoglutarate => oxaloacetate (M00011)
  Gluconeogenesis, oxaloacetate => fructose-6P (M00003)
  Citrate cycle (TCA cycle, Krebs cycle) (M00009)
  Pyruvate oxidation, pyruvate => acetyl-CoA (M00307)
  Methylcitrate cycle (M00982)
